Organism: Perca flavescens. Proteins placed by automatic annotation (unreviewed entries).

Sub-pathway: L-arginine from L-ornithine and carbamoyl phosphate
Step 2 of 3: argininosuccinate synthase (EC 6.3.4.5). Genes: EPR50_G00169530 (A0A484CF92)
  L-citrulline + L-aspartate + ATP = 2-(N(omega)-L-arginino)succinate + AMP + diphosphate + H(+) [RHEA:10932]

Pathway: L-arginine biosynthesis (amino-acid biosynthesis) in Perca flavescens.
